Organism: Pedobacter metabolipauper. Proteins placed by automatic annotation (unreviewed entries).

Sub-pathway: D-glyceraldehyde 3-phosphate and glycerone phosphate from D-glucose
Step 2 of 4: glucose-6-phosphate isomerase (EC 5.3.1.9). Genes: pgi (ATK78_4216, A0A4R6SQI5)
  alpha-D-glucose 6-phosphate = beta-D-fructose 6-phosphate [RHEA:11816]
Step 3 of 4: 6-phosphofructokinase (EC 2.7.1.11). Genes: pfkA (ATK78_1697, A0A4R6SVW6), pfkA (ATK78_3100, A0A4V3D111)
  beta-D-fructose 6-phosphate + ATP = beta-D-fructose 1,6-bisphosphate + ADP + H(+) [RHEA:16109]
Step 4 of 4: fructose-bisphosphate aldolase (EC 4.1.2.13). Genes: ATK78_4042 (A0A4R6STS6)
  beta-D-fructose 1,6-bisphosphate = D-glyceraldehyde 3-phosphate + dihydroxyacetone phosphate [RHEA:14729]

Sub-pathway: D-glyceraldehyde 3-phosphate from glycerone phosphate
Step 1 of 1: triose-phosphate isomerase (EC 5.3.1.1). Genes: tpiA (ATK78_4505, A0A4R6SRU5)
  D-glyceraldehyde 3-phosphate = dihydroxyacetone phosphate [RHEA:18585]

Sub-pathway: pyruvate from D-glyceraldehyde 3-phosphate
Step 2 of 5: phosphoglycerate kinase (EC 2.7.2.3). Genes: pgk (ATK78_3141, A0A4R6ST79)
  (2R)-3-phosphoglycerate + ATP = (2R)-3-phospho-glyceroyl phosphate + ADP [RHEA:14801]
Step 3 of 5: phosphoglycerate mutase (2,3-diphosphoglycerate-dependent) (EC 5.4.2.11); phosphoglycerate mutase (2,3-diphosphoglycerate-independent) (EC 5.4.2.12). Genes: gpmI (ATK78_3880, A0A4V3D0Q1)
  (2R)-2-phosphoglycerate = (2R)-3-phosphoglycerate [RHEA:15901]
Step 4 of 5: phosphopyruvate hydratase (EC 4.2.1.11). Genes: eno (ATK78_3657, A0A4R6SRA5)
  (2R)-2-phosphoglycerate = phosphoenolpyruvate + H2O [RHEA:10164]
Step 5 of 5: pyruvate kinase (EC 2.7.1.40). Genes: ATK78_1846 (A0A4R6SV87)
  pyruvate + ATP = phosphoenolpyruvate + ADP + H(+) [RHEA:18157]

Pathway: glycolysis (carbohydrate degradation) in Pedobacter metabolipauper.
